Protein modification > glycosylation > O-linked glycosylation > hydroxyproline O-linked glycosylation > arabinosyltransferase (XEG113)
Glycine max, MapMan bin assignment (PLAZA 5.0)

Identifier: 18.1.2.1.3
Parent bin: Protein modification > glycosylation > O-linked glycosylation > hydroxyproline O-linked glycosylation

Genes assigned to this bin (4):
LOC100780346 LOC100789338 LOC100776463 LOC100819032
